Pathway: Two-component system - Metallosphaera cuprina
KEGG pathway mcn02020
Organism: Metallosphaera cuprina (Prokaryotes > Archaea > Thermoproteota > Metallosphaera)
The steps and any description are KEGG's general ones. This genome's genes are matched to them by orthology.
Class: Environmental Information Processing > Signal transduction

Genes
* Mcup_1695: citryl-CoA lyase [K01644; EC 4.1.3.34]
* Mcup_1932: triphosphoribosyl-dephospho-CoA protein [K05966; EC 2.4.2.52]
* Mcup_0031: malic enzyme (NAD+) [K00027; EC 1.1.1.38]
* Mcup_0617: L-glutamine synthetase [K01915; EC 6.3.1.2]
* Mcup_1501: L-glutamine synthetase [K01915; EC 6.3.1.2]
* Mcup_1683: acetoacetyl-CoA beta-ketothiolase [K00626; EC 2.3.1.9]
* Mcup_1798: acetoacetyl-CoA beta-ketothiolase [K00626; EC 2.3.1.9]
* Mcup_1799: acetoacetyl-CoA beta-ketothiolase [K00626; EC 2.3.1.9]
* Mcup_1437: acetoacetyl-CoA beta-ketothiolase [K00626; EC 2.3.1.9]
* Mcup_1691: acetoacetyl-CoA beta-ketothiolase [K00626; EC 2.3.1.9]
* Mcup_0582: acetoacetyl-CoA beta-ketothiolase [K00626; EC 2.3.1.9]
* Mcup_0956: acetoacetyl-CoA beta-ketothiolase [K00626; EC 2.3.1.9]
